A KEGG organism pathway
Organism: Pseudodesulfovibrio portus (Prokaryotes > Bacteria > Thermodesulfobacteriota > Pseudodesulfovibrio)
Derived from the reference map by orthology, which does not show that the pathway is active here.

Reaction sequence 1:
Step 1: Pyruvate => (S)-2-Acetolactate. (S)-2-Acetolactate + CO2 <=> 2 Pyruvate (R00226, EC 2.2.1.6). Catalysed by acetolactate synthase I/II/III large subunit: ilvB-2 (JCM14722_00720), ilvB-1 (JCM14722_01500); acetolactate synthase I/III small subunit: ilvN-1 (JCM14722_17680), ilvH (JCM14722_00730), JCM14722_01510.
Step 2: (S)-2-Acetolactate <=> 3-Hydroxy-3-methyl-2-oxobutanoic acid (R05071, EC 1.1.1.86). Catalysed by ketol-acid reductoisomerase: ilvC (JCM14722_00740).
Step 3: 3-Hydroxy-3-methyl-2-oxobutanoic acid <=> (R)-2,3-Dihydroxy-3-methylbutanoate. (R)-2,3-Dihydroxy-3-methylbutanoate + NADP+ <=> 3-Hydroxy-3-methyl-2-oxobutanoic acid + NADPH + H+ (R04440, EC 1.1.1.86). Catalysed by ketol-acid reductoisomerase: ilvC.
- Alternative to steps 2-3: (S)-2-Acetolactate => (R)-2,3-Dihydroxy-3-methylbutanoate. (R)-2,3-Dihydroxy-3-methylbutanoate + NADP+ <=> (S)-2-Acetolactate + NADPH + H+ (R04439, EC 1.1.1.86). Catalysed by ketol-acid reductoisomerase: ilvC.
Step 4: (R)-2,3-Dihydroxy-3-methylbutanoate => 3-Methyl-2-oxobutanoic acid. (R)-2,3-Dihydroxy-3-methylbutanoate <=> 3-Methyl-2-oxobutanoic acid + H2O (R04441, EC 4.2.1.9). Catalysed by dihydroxy-acid dehydratase: ilvD (JCM14722_13400).
Step 5: 3-Methyl-2-oxobutanoic acid => L-Valine. L-Valine + 2-Oxoglutarate <=> 3-Methyl-2-oxobutanoic acid + L-Glutamate (R01214, EC 2.6.1.42). Catalysed by branched-chain amino acid aminotransferase: ilvE (JCM14722_03320), JCM14722_04650.
Step 6: New starting compound: 2-Oxobutanoate => (S)-2-Aceto-2-hydroxybutanoate. Pyruvate + 2-Oxobutanoate <=> (S)-2-Aceto-2-hydroxybutanoate + CO2 (R08648, EC 2.2.1.6). Catalysed by acetolactate synthase I/II/III large subunit: ilvB-2, ilvB-1; acetolactate synthase I/III small subunit: ilvN-1, ilvH, JCM14722_01510.
Step 7: (S)-2-Aceto-2-hydroxybutanoate <=> (R)-3-Hydroxy-3-methyl-2-oxopentanoate (R05069, EC 1.1.1.86). Catalysed by ketol-acid reductoisomerase: ilvC.
Step 8: (R)-3-Hydroxy-3-methyl-2-oxopentanoate <=> (R)-2,3-Dihydroxy-3-methylpentanoate. (R)-2,3-Dihydroxy-3-methylpentanoate + NADP+ <=> (R)-3-Hydroxy-3-methyl-2-oxopentanoate + NADPH + H+ (R05068, EC 1.1.1.86). Catalysed by ketol-acid reductoisomerase: ilvC.
Step 9: (R)-2,3-Dihydroxy-3-methylpentanoate => (S)-3-Methyl-2-oxopentanoic acid. (R)-2,3-Dihydroxy-3-methylpentanoate <=> (S)-3-Methyl-2-oxopentanoic acid + H2O (R05070, EC 4.2.1.9). Catalysed by dihydroxy-acid dehydratase: ilvD.
Step 10: (S)-3-Methyl-2-oxopentanoic acid => L-Isoleucine. L-Isoleucine + 2-Oxoglutarate <=> (S)-3-Methyl-2-oxopentanoic acid + L-Glutamate (R02199, EC 2.6.1.42). Catalysed by branched-chain amino acid aminotransferase: ilvE, JCM14722_04650.

Reaction sequence 2:
Step 1: 3-Methyl-2-oxobutanoic acid + Acetyl-CoA => alpha-Isopropylmalate. alpha-Isopropylmalate + CoA <=> Acetyl-CoA + 3-Methyl-2-oxobutanoic acid + H2O (R01213, EC 2.3.3.13). Catalysed by 2-isopropylmalate synthase: JCM14722_01010, leuA (JCM14722_04780).
Step 2: alpha-Isopropylmalate <=> (2R,3S)-3-Isopropylmalate. alpha-Isopropylmalate <=> 2-Isopropylmaleate + H2O (R03968, EC 4.2.1.33). Catalysed by 3-isopropylmalate/(R)-2-methylmalate dehydratase large subunit: leuC (JCM14722_04770); 3-isopropylmalate/(R)-2-methylmalate dehydratase small subunit: leuD (JCM14722_04760). Then: (2R,3S)-3-Isopropylmalate <=> 2-Isopropylmaleate + H2O (R04001, EC 4.2.1.33). Catalysed by 3-isopropylmalate/(R)-2-methylmalate dehydratase large subunit: leuC; 3-isopropylmalate/(R)-2-methylmalate dehydratase small subunit: leuD.
Step 3: (2R,3S)-3-Isopropylmalate => 4-Methyl-2-oxopentanoate. (2R,3S)-3-Isopropylmalate + NAD+ <=> (2S)-2-Isopropyl-3-oxosuccinate + NADH + H+ (R04426, EC 1.1.1.85). Catalysed by 3-isopropylmalate dehydrogenase: leuB (JCM14722_04750). Then: 4-Methyl-2-oxopentanoate + CO2 <=> (2S)-2-Isopropyl-3-oxosuccinate (R01652). Non-enzymatic.

Reaction sequence 3 (genes listed for only part of it):
Step 1: Pyruvate => (R)-2-Methylmalate. Reaction R07399. No gene is listed for this step.
Step 2: (R)-2-Methylmalate => 2-Methylmaleate. (R)-2-Methylmalate <=> 2-Methylmaleate + H2O (R03896, EC 4.2.1.35). Catalysed by 3-isopropylmalate/(R)-2-methylmalate dehydratase large subunit: leuC; 3-isopropylmalate/(R)-2-methylmalate dehydratase small subunit: leuD.
Step 3: 2-Methylmaleate => D-erythro-3-Methylmalate. 2-Methylmaleate + H2O <=> D-erythro-3-Methylmalate (R03898, EC 4.2.1.35). Catalysed by 3-isopropylmalate/(R)-2-methylmalate dehydratase large subunit: leuC; 3-isopropylmalate/(R)-2-methylmalate dehydratase small subunit: leuD.
Step 4: D-erythro-3-Methylmalate => 2-Oxobutanoate. 2-Oxobutanoate + CO2 + NADH + H+ <=> D-erythro-3-Methylmalate + NAD+ (R00994, EC 1.1.1.85). Catalysed by 3-isopropylmalate dehydrogenase: leuB.

Further reactions:
- L-Leucine <=> 4-Methyl-2-oxopentanoate. L-Leucine + 2-Oxoglutarate <=> 4-Methyl-2-oxopentanoate + L-Glutamate (R01090, EC 2.6.1.42). Catalysed by branched-chain amino acid aminotransferase: ilvE, JCM14722_04650.

Name of this pathway: Valine, leucine and isoleucine biosynthesis - Pseudodesulfovibrio portus
KEGG pathway ppor00290
Class: Metabolism > Amino acid metabolism

Modules complete in this genome:
- Valine/isoleucine biosynthesis, pyruvate => valine / 2-oxobutanoate => isoleucine (M00019)
- Leucine biosynthesis, 2-oxoisovalerate => 2-oxoisocaproate (M00432)
